Protein glycosylation in Lupinus albus

Class: Protein modification. Proteins placed by automatic annotation (unreviewed entries).

Member: alpha-1,3-mannosyl-glycoprotein 2-beta-N-acetylglucosaminyltransferase (EC 2.4.1.101). Genes: Lalb_Chr08g0246871 (A0A6A5MM09)
  N(4)-(alpha-D-Man-(1->3)-[alpha-D-Man-(1->3)-[alpha-D-Man-(1->6)]-alpha-D-Man-(1->6)]-beta-D-Man-(1->4)-beta-D-GlcNAc-(1->4)-beta-D-GlcNAc)-L-asparaginyl-[protein] (N-glucan mannose isomer 5A1,2) + UDP-N-acetyl-alpha-D-glucosamine = N(4)-{beta-D-GlcNAc-(1->2)-alpha-D-Man-(1->3)-[alpha-D-Man-(1->3)-[alpha-D-Man-(1->6)]-alpha-D-Man-(1->6)]-beta-D-Man-(1->4)-beta-D-GlcNAc-(1->4)-beta-D-GlcNAc}-L-asparaginyl-[protein] + UDP + H(+) [RHEA:11456]
Member: alpha-1,6-mannosyl-glycoprotein 2-beta-N-acetylglucosaminyltransferase (EC 2.4.1.143). Genes: Lalb_Chr01g0011281 (A0A6A4R2N6), Lalb_Chr03g0036841 (A0A6A5PK08)
  an N(4)-{beta-D-GlcNAc-(1->2)-alpha-D-Man-(1->3)-[alpha-D-Man-(1->6)]-beta-D-Man-(1->4)-beta-D-GlcNAc-(1->4)-beta-D-GlcNAc}-L-asparaginyl-[protein] + UDP-N-acetyl-alpha-D-glucosamine = N(4)-{beta-D-GlcNAc-(1->2)-alpha-D-Man-(1->3)-[beta-D-GlcNAc-(1->2)-alpha-D-Man-(1->6)]-beta-D-Man-(1->4)-beta-D-GlcNAc-(1->4)-beta-D-GlcNAc}-L-asparaginyl-[protein] + UDP + H(+) [RHEA:12941]
Member: UDP-N-acetylglucosamine--dolichyl-phosphate N-acetylglucosaminephosphotransferase (EC 2.7.8.15). Genes: Lalb_Chr21g0316601 (A0A6A4NRZ2), Lalb_Chr02g0156411 (A0A6A5MSQ3)
  a di-trans,poly-cis-dolichyl phosphate + UDP-N-acetyl-alpha-D-glucosamine = an N-acetyl-alpha-D-glucosaminyl-diphospho-di-trans,poly-cis-dolichol + UMP [RHEA:13289]
Member: dolichyl-phosphate beta-D-mannosyltransferase (EC 2.4.1.83). Genes: Lalb_Chr16g0384201 (A0A6A4NXP1), Lalb_Chr05g0218721 (A0A6A5MI87)
  a di-trans,poly-cis-dolichyl phosphate + GDP-alpha-D-mannose = a di-trans,poly-cis-dolichyl beta-D-mannosyl phosphate + GDP [RHEA:21184]
Member: dolichyl-diphosphooligosaccharide--protein glycotransferase (EC 2.4.99.18). Genes: Lalb_Chr22g0353961 (A0A6A4N0F8), Lalb_Chr24g0397351 (A0A6A4NH69), Lalb_Chr14g0370251 (A0A6A4PFB2), Lalb_Chr14g0371791 (A0A6A4PFQ6), Lalb_Chr24g0398551 (A0A6A5LDD8)
  a di-trans,poly-cis-dolichyl diphosphooligosaccharide + L-asparaginyl-[protein] = N(4)-(oligosaccharide-(1->4)-N-acetyl-beta-D-glucosaminyl-(1->4)-N-acetyl-beta-D-glucosaminyl)-L-asparaginyl-[protein] + a di-trans,poly-cis-dolichyl diphosphate + H(+) [RHEA:22980]
Member: GDP-Man:Man1GlcNAc2-PP-dolichol alpha-1,3-mannosyltransferase (EC 2.4.1.132); GDP-Man:Man2GlcNAc2-PP-dolichol alpha-1,6-mannosyltransferase (EC 2.4.1.257). Genes: Lalb_Chr01g0016541 (A0A6A4R7G3)
  a beta-D-Man-(1->4)-beta-D-GlcNAc-(1->4)-alpha-D-GlcNAc-diphospho-di-trans,poly-cis-dolichol + GDP-alpha-D-mannose = an alpha-D-Man-(1->3)-beta-D-Man-(1->4)-beta-D-GlcNAc-(1->4)-alpha-D-GlcNAc-diphospho-di-trans,poly-cis-dolichol + GDP + H(+) [RHEA:29515]
  an alpha-D-Man-(1->3)-beta-D-Man-(1->4)-beta-D-GlcNAc-(1->4)-alpha-D-GlcNAc-diphospho-di-trans,poly-cis-dolichol + GDP-alpha-D-mannose = an alpha-D-Man-(1->3)-[alpha-D-Man-(1->6)]-beta-D-Man-(1->4)-beta-D-GlcNAc-(1->4)-alpha-D-GlcNAc-diphospho-di-trans,poly-cis-dolichol + GDP + H(+) [RHEA:29519]
Member: GDP-Man:Man2GlcNAc2-PP-dolichol alpha-1,6-mannosyltransferase (EC 2.4.1.257); GDP-Man:Man1GlcNAc2-PP-dolichol alpha-1,3-mannosyltransferase (EC 2.4.1.132). Genes: Lalb_Chr25g0285811 (A0A6A4MLW5)
  an alpha-D-Man-(1->3)-beta-D-Man-(1->4)-beta-D-GlcNAc-(1->4)-alpha-D-GlcNAc-diphospho-di-trans,poly-cis-dolichol + GDP-alpha-D-mannose = an alpha-D-Man-(1->3)-[alpha-D-Man-(1->6)]-beta-D-Man-(1->4)-beta-D-GlcNAc-(1->4)-alpha-D-GlcNAc-diphospho-di-trans,poly-cis-dolichol + GDP + H(+) [RHEA:29519]
  a beta-D-Man-(1->4)-beta-D-GlcNAc-(1->4)-alpha-D-GlcNAc-diphospho-di-trans,poly-cis-dolichol + GDP-alpha-D-mannose = an alpha-D-Man-(1->3)-beta-D-Man-(1->4)-beta-D-GlcNAc-(1->4)-alpha-D-GlcNAc-diphospho-di-trans,poly-cis-dolichol + GDP + H(+) [RHEA:29515]
Member: GDP-Man:Man3GlcNAc2-PP-dolichol alpha-1,2-mannosyltransferase (EC 2.4.1.131). Genes: Lalb_Chr04g0254441 (A0A6A4QP93)
  an alpha-D-Man-(1->3)-[alpha-D-Man-(1->6)]-beta-D-Man-(1->4)-beta-D-GlcNAc-(1->4)-alpha-D-GlcNAc-diphospho-di-trans,poly-cis-dolichol + 2 GDP-alpha-D-mannose = an alpha-D-Man-(1->2)-alpha-D-Man-(1->2)-alpha-D-Man-(1->3)-[alpha-D-Man-(1->6)]-beta-D-Man-(1->4)-beta-D-GlcNAc-(1->4)-alpha-D-GlcNAc-diphospho-di-trans,poly-cis-dolichol + 2 GDP + 2 H(+) [RHEA:29523]
Member: ditrans,polycis-polyprenyl diphosphate synthase [(2E,6E)-farnesyl diphosphate specific] (EC 2.5.1.87). Genes: Lalb_Chr16g0376541 (A0A6A4P4D2), Lalb_Chr05g0211211 (A0A6A4QHA9)
  n isopentenyl diphosphate + (2E,6E)-farnesyl diphosphate = a di-trans,poly-cis-polyprenyl diphosphate + n diphosphate [RHEA:53008]
Other members. Genes: Lalb_Chr25g0288211 (A0A6A4NDM0), Lalb_Chr21g0306131 (A0A6A4NNH2), Lalb_Chr21g0311321 (A0A6A4NQH5), Lalb_Chr21g0313961 (A0A6A4NQL7), Lalb_Chr19g0135901 (A0A6A4NUQ5), Lalb_Chr16g0381071 (A0A6A4P2R2), Lalb_Chr14g0361851 (A0A6A4PAQ9), Lalb_Chr16g0384751 (A0A6A4PD16), Lalb_Chr13g0293901 (A0A6A4PHR1), Lalb_Chr13g0295701 (A0A6A4PIH1), Lalb_Chr11g0061411 (A0A6A4PPL6), Lalb_Chr11g0066511 (A0A6A4PQS6), Lalb_Chr11g0065651 (A0A6A4PQU4), Lalb_Chr11g0071551 (A0A6A4PSM3), Lalb_Chr09g0320721 (A0A6A4PYK4), Lalb_Chr09g0328341 (A0A6A4Q000), Lalb_Chr07g0180411 (A0A6A4Q7N0), Lalb_Chr07g0182411 (A0A6A4Q8D4), Lalb_Chr07g0187561 (A0A6A4Q999), Lalb_Chr07g0187551 (A0A6A4Q9C3), Lalb_Chr07g0181841 (A0A6A4Q9G8), Lalb_Chr05g0219201 (A0A6A4QGT6), Lalb_Chr06g0174621 (A0A6A4QH68), Lalb_Chr05g0215751 (A0A6A4QHS7), Lalb_Chr05g0217481 (A0A6A4QIG2), Lalb_Chr05g0225791 (A0A6A4QMG7), Lalb_Chr03g0026141 (A0A6A4QRP5), Lalb_Chr03g0025801 (A0A6A4QSH0), Lalb_Chr02g0142241 (A0A6A4QW91), Lalb_Chr02g0152551 (A0A6A4R0Y5), Lalb_Chr01g0002691 (A0A6A4R314), Lalb_Chr01g0006781 (A0A6A4R466), Lalb_Chr01g0002121 (A0A6A4R4N9), Lalb_Chr01g0005661 (A0A6A4R4P8), Lalb_Chr01g0006811 (A0A6A4R5V7), Lalb_Chr24g0393191 (A0A6A5LI88), Lalb_Chr17g0340741 (A0A6A5LMJ3), Lalb_Chr09g0326731 (A0A6A5LR64), Lalb_Chr08g0236051 (A0A6A5M867), Lalb_Chr08g0246501 (A0A6A5MKJ6), Lalb_Chr07g0177221 (A0A6A5MKY9), Lalb_Chr07g0187471 (A0A6A5MPJ9), Lalb_Chr02g0141721 (A0A6A5MXN4), Lalb_Chr20g0111601 (A0A6A5N1N6), Lalb_Chr19g0140421 (A0A6A5NPT4), Lalb_Chr13g0294061 (A0A6A5NV50), Lalb_Chr10g0098361 (A0A6A5NWV1), Lalb_Chr03g0041481 (A0A6A5PGC5), Lalb_Chr01g0016631 (A0A6A5PJ17), Lalb_Chr01g0003171 (A0A6A5PT27)
